# Nucleotide metabolism > purines > extracellular ATP > ATP exporter (ANT1)

Organism: Glycine max
Source: MapMan bin assignment (MapMan store resource 533)

Genes assigned to this bin (2):
- LOC100797251 (probable ADP,ATP carrier protein At5g56450)
- LOC100807764 (probable ADP,ATP carrier protein At5g56450)

Identifier: 6.1.6.1
Parent bin: Nucleotide metabolism > purines > extracellular ATP
